One subsystem of Planktothrix_mougeotii_NIVA-CYA_405_net_KBase_model (jackmeersman/ComputationalBiologyResearch), a genome-scale metabolic model of Planktothrix mougeotii: 3 reactions and 2 genes.
The model file names no subsystems; reactions are grouped by the subsystem or pathway that their identifiers have in BiGG, VMH, KEGG or MetaCyc, so a group may be only a fragment of its pathway.

reaction | equation | compartment | EC | gene rule | PMID
rxn03921 | H2O + NAD + 1-Hydroxy-2-naphthaldehyde <-> NADH + 2 H+ + 1-Hydroxy-2-naphthoate | cytosol_0 | 1.2.1.- | kb|g.215939.CDS.3066 | -
1 hydroxy 2 naphthoate NADH oxygen oxidoreductase 2 hydroxylating decarboxylating | NADH + O2 + 2 H+ + 1-Hydroxy-2-naphthoate -> H2O + NAD + CO2 + 1,2-Naphthalenediol | cytosol_0 | 1.14.13.1, 1.14.13.135 | kb|g.215939.CDS.1546 | -
2 formylbenzoate NAD oxidoreductase | H2O + NAD + o-Formylbenzoic acid <-> NADH + 2 H+ + Phthalate | cytosol_0 | 1.2.1.78 | kb|g.215939.CDS.3066 | -

Subsystem: Polycyclic aromatic hydrocarbon degradation